Alginate biosynthesis in Cellulosilyticum lentocellum DSM 5427

Class: Glycan biosynthesis. Proteins placed by automatic annotation (unreviewed entries).

Other members. Genes: Clole_3067 (F2JNI7)
